Target: GNAI2
Organism: Homo sapiens
Evidence: text mining, prediction, high-throughput screens or automatic expansion of pathway diagrams; not curated as such by hand
Identifier: P04899
Protein name: Guanine nucleotide-binding protein G(i) subunit alpha-2

Text-mined or predicted regulation:
- CEBPB (CCAAT/enhancer-binding protein beta) induces transcription of GNAI2 [ExTRI; PMID 24580717]
- CEBPG (CCAAT/enhancer-binding protein gamma) induces transcription of GNAI2 [ExTRI; PMID 24580717]
- MTA1 (Metastasis-associated protein MTA1) induces transcription of GNAI2 [GEREDB; PMID 20651739]
- NFE2L2 (Nuclear factor erythroid 2-related factor 2) regulates transcription of GNAI2 [PAZAR, DoRothEA confidence D; PMID 15640523]
- SP1 (Transcription factor Sp1) induces transcription of GNAI2 [ExTRI; PMID 24580717]
- SPI1 (Transcription factor PU.1) induces transcription of GNAI2 [ARACNe-GTEx, ExTRI, PAZAR, DoRothEA confidence D; PMID 12624107]
- SREBF1 (Sterol regulatory element-binding protein 1) induces transcription of GNAI2 [GEREDB; PMID 12114319]
- Transcription factors without a cited paper, each regulates transcription of GNAI2: CTCF [ENCODE-proximal, HOCOMOCO, JASPAR, PAZAR, DoRothEA confidence C]; CTCFL [HOCOMOCO, JASPAR, ReMap, DoRothEA confidence C]; E2F1, E2F4, EGR1, ESR1, FOS, FOXP1, HNF4A, MITF, TAL1, VDR, ZNF263 [PAZAR, DoRothEA confidence D]; E2F6, ELF1, FOXP2, GABPA, KLF1, KLF5, MAF, MAZ, MNT, MXI1, MYNN, RFX5, ZC3H8, ZHX1, ZNF207 [ReMap, DoRothEA confidence D]; ETS1 [ARACNe-GTEx, PAZAR, DoRothEA confidence D]; RARA [ARACNe-GTEx, ReMap, DoRothEA confidence C]; STAT1 [PAZAR, ReMap, DoRothEA confidence B]; TFAP2C [HOCOMOCO, JASPAR, PAZAR, DoRothEA confidence C]